Thiamine diphosphate biosynthesis in Piscibacillus halophilus

Class: Cofactor biosynthesis. Proteins placed by automatic annotation (unreviewed entries).

Sub-pathway: 4-methyl-5-(2-phosphoethyl)-thiazole from 5-(2-hydroxyethyl)-4-methylthiazole
Step 1 of 1: hydroxyethylthiazole kinase (EC 2.7.1.50). Genes: thiM (SAMN05216362_11561, A0A1H9GJH5)
  5-(2-hydroxyethyl)-4-methylthiazole + ATP = 4-methyl-5-(2-phosphooxyethyl)-thiazole + ADP + H(+) [RHEA:24212]

Sub-pathway: thiamine phosphate from 4-amino-2-methyl-5-diphosphomethylpyrimidine and 4-methyl-5-(2-phosphoethyl)-thiazole
Step 1 of 1: thiamine phosphate synthase (EC 2.5.1.3). Genes: thiE (SAMN05216362_11560, A0A1H9GJD0)
  4-methyl-5-(2-phosphooxyethyl)-thiazole + 4-amino-2-methyl-5-(diphosphooxymethyl)pyrimidine + H(+) = thiamine phosphate + diphosphate [RHEA:22328]
  2-[(2R,5Z)-2-carboxy-4-methylthiazol-5(2H)-ylidene]ethyl phosphate + 4-amino-2-methyl-5-(diphosphooxymethyl)pyrimidine + 2 H(+) = thiamine phosphate + CO2 + diphosphate [RHEA:47844]
  2-(2-carboxy-4-methylthiazol-5-yl)ethyl phosphate + 4-amino-2-methyl-5-(diphosphooxymethyl)pyrimidine + 2 H(+) = thiamine phosphate + CO2 + diphosphate [RHEA:47848]

Sub-pathway: thiamine diphosphate from thiamine phosphate
Step 1 of 1: thiamine-phosphate kinase (EC 2.7.4.16). Genes: thiL (SAMN05216362_1145, A0A1H9G2F3)
  thiamine phosphate + ATP = thiamine diphosphate + ADP [RHEA:15913]

Not placed at a step:
Member: tRNA uracil 4-sulfurtransferase (EC 2.8.1.4). Genes: thiI (SAMN05216362_11269, A0A1H9FME2)
  [ThiI sulfur-carrier protein]-S-sulfanyl-L-cysteine + a uridine in tRNA + 2 reduced [2Fe-2S]-[ferredoxin] + ATP + H(+) = [ThiI sulfur-carrier protein]-L-cysteine + a 4-thiouridine in tRNA + 2 oxidized [2Fe-2S]-[ferredoxin] + AMP + diphosphate [RHEA:24176]
  [ThiS sulfur-carrier protein]-C-terminal Gly-Gly-AMP + S-sulfanyl-L-cysteinyl-[cysteine desulfurase] + AH2 = [ThiS sulfur-carrier protein]-C-terminal-Gly-aminoethanethioate + L-cysteinyl-[cysteine desulfurase] + A + AMP + 2 H(+) [RHEA:43340]
Member: aminopyrimidine aminohydrolase (EC 3.5.99.2). Genes: SAMN05216362_1577 (A0A1H9M6T8)
  4-amino-5-aminomethyl-2-methylpyrimidine + H2O = 4-amino-5-hydroxymethyl-2-methylpyrimidine + NH4(+) [RHEA:31799]
  thiamine + H2O = 5-(2-hydroxyethyl)-4-methylthiazole + 4-amino-5-hydroxymethyl-2-methylpyrimidine + H(+) [RHEA:17509]
